Cholesterol metabolism in Brachypteracias leptosomus

Class: Steroid metabolism. Proteins placed by automatic annotation (unreviewed entries).

Member: glucosylceramidase (EC 3.2.1.45); galactosylceramidase (EC 3.2.1.46). Genes: Gba_2 (BRALEP_R01673, A0A7L2V6B7)
  a beta-D-glucosyl-(1<->1')-N-acylsphing-4-enine + H2O = an N-acylsphing-4-enine + D-glucose [RHEA:13269]
  1-(beta-D-galactosyl)-N-dodecanoylsphing-4-enine + cholesterol = cholesteryl 3-beta-D-galactoside + N-dodecanoylsphing-4-enine [RHEA:70255]
  beta-D-glucosyl-N-(9Z-octadecenoyl)-sphing-4E-enine + cholesterol = N-(9Z-octadecenoyl)-sphing-4-enine + cholesteryl 3-beta-D-glucoside [RHEA:58324]
  a beta-D-galactosyl-(1<->1')-N-acylsphing-4-enine + cholesterol = cholesteryl 3-beta-D-galactoside + an N-acylsphing-4-enine [RHEA:70235]
  cholesteryl 3-beta-D-glucoside + H2O = cholesterol + D-glucose [RHEA:11956]
  a beta-D-glucosyl-(1<->1')-N-acylsphing-4-enine + cholesterol = cholesteryl 3-beta-D-glucoside + an N-acylsphing-4-enine [RHEA:58264]
  a beta-D-galactosyl-(1<->1')-N-acylsphing-4-enine + H2O = D-galactose + an N-acylsphing-4-enine [RHEA:14297]
  beta-D-glucosyl-(1<->1)-N-octadecanoylsphing-4-enine + cholesterol = cholesteryl 3-beta-D-glucoside + N-octadecanoylsphing-4-enine [RHEA:70311]
  a beta-D-xylosyl-(1<->1')-N-acylsphing-4-enine + cholesterol = cholesteryl 3-beta-D-xyloside + an N-acylsphing-4-enine [RHEA:70239]
  beta-D-xylosyl-(1<->1')-N-(9Z-octadecenoyl)-sphing-4-enine + cholesterol = cholesteryl 3-beta-D-xyloside + N-(9Z-octadecenoyl)-sphing-4-enine [RHEA:70251]
  beta-D-glucosyl-N-dodecanoylsphing-4-enine + cholesterol = N-dodecanoylsphing-4-enine + cholesteryl 3-beta-D-glucoside [RHEA:70307]
  beta-D-glucosyl-N-octanoylsphing-4E-enine + cholesterol = N-octanoylsphing-4-enine + cholesteryl 3-beta-D-glucoside [RHEA:70303]
  beta-D-glucosyl-(1<->1')-N-(15Z-tetracosenoyl)-sphing-4-enine + cholesterol = N-(15Z-tetracosenoyl)-sphing-4-enine + cholesteryl 3-beta-D-glucoside [RHEA:70315]
Member: adrenodoxin-NADP(+) reductase (EC 1.18.1.6). Genes: Fdxr (BRALEP_R05841, A0A7L2VIH5)
  2 reduced [adrenodoxin] + NADP(+) + H(+) = 2 oxidized [adrenodoxin] + NADPH [RHEA:42312]
Member: glucosylceramidase (EC 3.2.1.45); galactosylceramidase (EC 3.2.1.46). Genes: Gba_0 (BRALEP_R01668, A0A7L2V6Y0)
  a beta-D-glucosyl-(1<->1')-N-acylsphing-4-enine + cholesterol = cholesteryl 3-beta-D-glucoside + an N-acylsphing-4-enine [RHEA:58264]
  a beta-D-glucosyl-(1<->1')-N-acylsphing-4-enine + H2O = an N-acylsphing-4-enine + D-glucose [RHEA:13269]
  cholesteryl 3-beta-D-glucoside + H2O = cholesterol + D-glucose [RHEA:11956]
  a beta-D-galactosyl-(1<->1')-N-acylsphing-4-enine + cholesterol = cholesteryl 3-beta-D-galactoside + an N-acylsphing-4-enine [RHEA:70235]
  a beta-D-galactosyl-(1<->1')-N-acylsphing-4-enine + H2O = D-galactose + an N-acylsphing-4-enine [RHEA:14297]
  beta-D-glucosyl-N-(9Z-octadecenoyl)-sphing-4E-enine + cholesterol = N-(9Z-octadecenoyl)-sphing-4-enine + cholesteryl 3-beta-D-glucoside [RHEA:58324]
  1-(beta-D-galactosyl)-N-dodecanoylsphing-4-enine + cholesterol = cholesteryl 3-beta-D-galactoside + N-dodecanoylsphing-4-enine [RHEA:70255]
  beta-D-glucosyl-N-dodecanoylsphing-4-enine + cholesterol = N-dodecanoylsphing-4-enine + cholesteryl 3-beta-D-glucoside [RHEA:70307]
  beta-D-glucosyl-N-octanoylsphing-4E-enine + cholesterol = N-octanoylsphing-4-enine + cholesteryl 3-beta-D-glucoside [RHEA:70303]
  beta-D-glucosyl-(1<->1')-N-(15Z-tetracosenoyl)-sphing-4-enine + cholesterol = N-(15Z-tetracosenoyl)-sphing-4-enine + cholesteryl 3-beta-D-glucoside [RHEA:70315]
  a beta-D-xylosyl-(1<->1')-N-acylsphing-4-enine + cholesterol = cholesteryl 3-beta-D-xyloside + an N-acylsphing-4-enine [RHEA:70239]
  beta-D-glucosyl-(1<->1)-N-octadecanoylsphing-4-enine + cholesterol = cholesteryl 3-beta-D-glucoside + N-octadecanoylsphing-4-enine [RHEA:70311]
  beta-D-xylosyl-(1<->1')-N-(9Z-octadecenoyl)-sphing-4-enine + cholesterol = cholesteryl 3-beta-D-xyloside + N-(9Z-octadecenoyl)-sphing-4-enine [RHEA:70251]
Member: glucosylceramidase (EC 3.2.1.45); galactosylceramidase (EC 3.2.1.46). Genes: Gba_3 (BRALEP_R01675, A0A7L2V7L0)
  1-(beta-D-galactosyl)-N-dodecanoylsphing-4-enine + cholesterol = cholesteryl 3-beta-D-galactoside + N-dodecanoylsphing-4-enine [RHEA:70255]
  a beta-D-glucosyl-(1<->1')-N-acylsphing-4-enine + H2O = an N-acylsphing-4-enine + D-glucose [RHEA:13269]
  a beta-D-glucosyl-(1<->1')-N-acylsphing-4-enine + cholesterol = cholesteryl 3-beta-D-glucoside + an N-acylsphing-4-enine [RHEA:58264]
  a beta-D-galactosyl-(1<->1')-N-acylsphing-4-enine + H2O = D-galactose + an N-acylsphing-4-enine [RHEA:14297]
  beta-D-glucosyl-N-(9Z-octadecenoyl)-sphing-4E-enine + cholesterol = N-(9Z-octadecenoyl)-sphing-4-enine + cholesteryl 3-beta-D-glucoside [RHEA:58324]
  a beta-D-galactosyl-(1<->1')-N-acylsphing-4-enine + cholesterol = cholesteryl 3-beta-D-galactoside + an N-acylsphing-4-enine [RHEA:70235]
  cholesteryl 3-beta-D-glucoside + H2O = cholesterol + D-glucose [RHEA:11956]
  beta-D-xylosyl-(1<->1')-N-(9Z-octadecenoyl)-sphing-4-enine + cholesterol = cholesteryl 3-beta-D-xyloside + N-(9Z-octadecenoyl)-sphing-4-enine [RHEA:70251]
  beta-D-glucosyl-(1<->1)-N-octadecanoylsphing-4-enine + cholesterol = cholesteryl 3-beta-D-glucoside + N-octadecanoylsphing-4-enine [RHEA:70311]
  beta-D-glucosyl-N-octanoylsphing-4E-enine + cholesterol = N-octanoylsphing-4-enine + cholesteryl 3-beta-D-glucoside [RHEA:70303]
  beta-D-glucosyl-(1<->1')-N-(15Z-tetracosenoyl)-sphing-4-enine + cholesterol = N-(15Z-tetracosenoyl)-sphing-4-enine + cholesteryl 3-beta-D-glucoside [RHEA:70315]
  a beta-D-xylosyl-(1<->1')-N-acylsphing-4-enine + cholesterol = cholesteryl 3-beta-D-xyloside + an N-acylsphing-4-enine [RHEA:70239]
  beta-D-glucosyl-N-dodecanoylsphing-4-enine + cholesterol = N-dodecanoylsphing-4-enine + cholesteryl 3-beta-D-glucoside [RHEA:70307]
Member: glucosylceramidase (EC 3.2.1.45); galactosylceramidase (EC 3.2.1.46). Genes: Gba_1 (BRALEP_R01672, A0A7L2V974)
  1-(beta-D-galactosyl)-N-dodecanoylsphing-4-enine + cholesterol = cholesteryl 3-beta-D-galactoside + N-dodecanoylsphing-4-enine [RHEA:70255]
  a beta-D-galactosyl-(1<->1')-N-acylsphing-4-enine + cholesterol = cholesteryl 3-beta-D-galactoside + an N-acylsphing-4-enine [RHEA:70235]
  beta-D-glucosyl-N-(9Z-octadecenoyl)-sphing-4E-enine + cholesterol = N-(9Z-octadecenoyl)-sphing-4-enine + cholesteryl 3-beta-D-glucoside [RHEA:58324]
  cholesteryl 3-beta-D-glucoside + H2O = cholesterol + D-glucose [RHEA:11956]
  a beta-D-glucosyl-(1<->1')-N-acylsphing-4-enine + H2O = an N-acylsphing-4-enine + D-glucose [RHEA:13269]
  a beta-D-galactosyl-(1<->1')-N-acylsphing-4-enine + H2O = D-galactose + an N-acylsphing-4-enine [RHEA:14297]
  a beta-D-glucosyl-(1<->1')-N-acylsphing-4-enine + cholesterol = cholesteryl 3-beta-D-glucoside + an N-acylsphing-4-enine [RHEA:58264]
  beta-D-xylosyl-(1<->1')-N-(9Z-octadecenoyl)-sphing-4-enine + cholesterol = cholesteryl 3-beta-D-xyloside + N-(9Z-octadecenoyl)-sphing-4-enine [RHEA:70251]
  beta-D-glucosyl-(1<->1)-N-octadecanoylsphing-4-enine + cholesterol = cholesteryl 3-beta-D-glucoside + N-octadecanoylsphing-4-enine [RHEA:70311]
  beta-D-glucosyl-N-octanoylsphing-4E-enine + cholesterol = N-octanoylsphing-4-enine + cholesteryl 3-beta-D-glucoside [RHEA:70303]
  beta-D-glucosyl-(1<->1')-N-(15Z-tetracosenoyl)-sphing-4-enine + cholesterol = N-(15Z-tetracosenoyl)-sphing-4-enine + cholesteryl 3-beta-D-glucoside [RHEA:70315]
  beta-D-glucosyl-N-dodecanoylsphing-4-enine + cholesterol = N-dodecanoylsphing-4-enine + cholesteryl 3-beta-D-glucoside [RHEA:70307]
  a beta-D-xylosyl-(1<->1')-N-acylsphing-4-enine + cholesterol = cholesteryl 3-beta-D-xyloside + an N-acylsphing-4-enine [RHEA:70239]
Other members. Genes: Star_0 (BRALEP_R01680, A0A7L2VBJ0), Star_1 (BRALEP_R01900, A0A7L2VT25)
